A KEGG organism pathway
Organism: Desulfovibrio piger (Prokaryotes > Bacteria > Thermodesulfobacteriota > Desulfovibrio)
The steps and any description are KEGG's general ones. This genome's genes are matched to them by orthology.
Only part of this genome's gene assignments is listed here.

## Genes
  DESPIGER_0001: Chromosomal replication initiator protein DnaA [K02313]
  DESPIGER_2448: Tricarboxylate transport membrane protein TctA [K07793]
  DESPIGER_1592: TRAP transporter solute receptor, unknown substrate 6 [K11688]
  DESPIGER_0537: TRAP-type C4-dicarboxylate transport system, large permease component [K11690]

The pathway described above: Two-component system - Desulfovibrio piger
KEGG pathway dpg02020
Class: Environmental Information Processing > Signal transduction
